Organism: Ralstonia insidiosa. Proteins placed by automatic annotation (unreviewed entries).

Member: anhydro-N-acetylmuramic acid kinase (EC 2.7.1.170). Genes: anmK (A9Y76_02230, A0A191ZTD2)
  1,6-anhydro-N-acetyl-beta-muramate + ATP + H2O = N-acetyl-D-muramate 6-phosphate + ADP + H(+) [RHEA:24952]

Pathway: 1,6-anhydro-N-acetylmuramate degradation (amino-sugar metabolism) in Ralstonia insidiosa.
